Polypeptide chain elongation in Macaca mulatta

Class: Protein biosynthesis. Proteins placed by automatic annotation (unreviewed entries).

Member: protein-synthesizing GTPase (EC 3.6.5.3). Genes: GFM1 (F6UJH2)
  GTP + H2O = GDP + phosphate + H(+) [RHEA:19669]
Other members. Genes: GFM1 (H9YWU6)
